EMBL GEMs Anaerolinea thermolimosa IMO 1, a genome-scale metabolic model of Anaerolinea thermolimosa IMO 1: subsystems with one or two reactions
The model file names no subsystems; reactions are grouped by the subsystem or pathway that their identifiers have in BiGG, VMH, KEGG or MetaCyc, so a group may be only a fragment of its pathway.

1. 3 Hydroxyacyl ACPCoA Transacylase
   (R)-3-Hydroxytetradecanoyl-[acyl-carrier protein] + CoA ⇌ Acyl carrier protein + (R)-3-hydroxytetradecanoyl-coa  (cytosol)
2. 3R  3 Hydroxyacyl CoANADP oxidoreductase, EC 1.1.1.36
   3-Oxotetradecanoyl-CoA + H+ + NADPH ⇌ NADP+ + (R)-3-hydroxytetradecanoyl-coa  (cytosol)
   Genes: WP_084001618.1
Subsystem: PHAs Metabolism

1. HPA permease
   H+ [periplasm] + 3 Hydroxyphenylacetic acid [periplasm] → H+ [cytosol] + 3 Hydroxyphenylacetic acid [cytosol]
   Genes: WP_062195593.1
2. HPA monooxygenase, EC 1.14.14.9
   H+ + NADH + O2 + 3 Hydroxyphenylacetic acid → H2O + NAD+ + 3-4-Dihydroxyphenylacetate  (cytosol)
Subsystem: Aromatic Acid Breakdown

1. 3-oxoadipyl-CoA thiolase, EC 2.3.1.174
   CoA + 3-Oxoadipyl-CoA → Acetyl-CoA + Succinyl-CoA  (cytosol)
   Genes: WP_062188847.1
Subsystem: Benzoate degradation

1. Phosphoacetylglucosamine mutase, EC 5.4.2.3
   N-Acetyl-D-glucosamine 6-phosphate ⇌ N-Acetyl-D-glucosamine 1-phosphate  (cytosol)
Subsystem: Aminosugars metabolism

1. Acylphosphatase (2), EC 3.6.1.7
   Acetyl phosphate + H2O → Acetate + H+ + Phosphate  (cytosol)
   Genes: WP_062191840.1
Subsystem: Pyruvate Met

1. Deoxycytidine kinase, EC 2.7.1.145, 2.7.1.213, 2.7.1.74
   ATP + Deoxycytidine → ADP + DCMP + H+  (cytosol)
   Genes: WP_062192899.1
2. Deoxyinosine kinase
   ATP + Deoxyinosine → ADP + DIMP  (cytosol)
   Genes: WP_062195775.1
Subsystem: Nucleotides and nucleic acids

1. Adenylate kinase (Inorganic triphosphate), EC 2.7.4.3
   AMP + Inorganic triphosphate ⇌ ADP + Diphosphate  (cytosol)
   Genes: WP_084001130.1
2. CTP synthase  NH3, EC 6.3.4.2
   ATP + Ammonium + UTP → ADP + CTP + 2 H+ + Phosphate  (cytosol)
   Genes: WP_062189137.1
Subsystem: Nucleotide Metabolism

1. Adenylate kinase (d form)
   DAMP + DATP ⇌ 2 DADP  (cytosol)
   Genes: WP_084001130.1
Subsystem: Nucleotides

1. Adenosine kinase
   Adenosine + GTP → AMP + GDP + H+  (cytosol)
   Genes: WP_062189833.1
2. Adenosine kinase
   Adenosine + DGTP → AMP + DGDP + H+  (cytosol)
   Genes: WP_062189833.1
Subsystem: Purine synthesis

1. Phosphoribosylaminoimidazole carboxylase, EC 4.1.1.21
   5-amino-1-(5-phospho-D-ribosyl)imidazole + CO2 ⇌ 5-amino-1-(5-phospho-D-ribosyl)imidazole-4-carboxylate + H+  (cytosol)
   Genes: WP_062190025.1 and WP_084001158.1
Subsystem: IMP Biosynthesis

1. D-alanine transaminase, EC 2.6.1.21
   2-Oxoglutarate + D-Alanine ⇌ D-Glutamate + Pyruvate  (cytosol)
   Genes: WP_062190796.1
Subsystem: Stickland Reaction

1. Alcohol dehydrogenase  glycerol  NADP, EC 1.1.1.72
   D-Glyceraldehyde + H+ + NADPH → Glycerol + NADP+  (cytosol)
   Genes: WP_062196451.1 or WP_062196467.1
2. Dihydroxyacetone kinase, EC 2.7.1.29
   ATP + Dihydroxyacetone → ADP + Dihydroxyacetone phosphate + H+  (cytosol)
   Genes: WP_084001221.1
Subsystem: Glycerolipid metabolism

1. Aldehyde dehydrogenase  formaldehyde  NAD, EC 1.2.1.46
   Formaldehyde + H2O + NAD+ → Formate + 2 H+ + NADH  (cytosol)
   Genes: WP_062188739.1
Subsystem: Redox Metabolism

1. R R  butanediol dehydrogenase, EC 1.1.1.4
   NAD+ + R R 2 3 Butanediol ⇌ H+ + NADH + R Acetoin  (cytosol)
   Genes: WP_062188739.1
2. HCO3 equilibration reaction, EC 4.2.1.1
   CO2 + H2O ⇌ H+ + Bicarbonate  (cytosol)
   Genes: WP_062196619.1 (can also be spontaneous)
Subsystem: Butanoate metabolism

1. Cellobiose phosphorylase, EC 2.4.1.20
   Phosphate + Cellobiose ⇌ D-Glucose 1-phosphate + D-Glucose  (cytosol)
   Genes: WP_062194354.1
2. Endoglucanase (beta-1,4 glc) (extracellular)
   124 H2O + Celluose (n=500 repeating units, beta-1,4 glc) → 125 Cellulose (n=4 repeating units)  (extracellular space)
   Genes: WP_062188743.1
Subsystem: Cellulose Metabolism

1. CHOLINE-SULFATASE-RXN, EC 3.1.6.6
   H2O + Choline sulfate → Choline + H+ + Sulfate  (cytosol)
   Genes: WP_062195163.1
Subsystem: Alternate Carbon and Nitrogen source, Amines and Polyamines Metabolism

1. P-cresol transport vis diffusion (extra-organism to periplasm)
   P-Cresol [periplasm] ⇌ P-Cresol [extracellular space]
2. P-cresol methylhydroxylase (membrane bound, enzyme)
   H2O + P-Cresol + 2 Periplasmic cytochromes c type oxidized → 2 H+ + 4-Hydroxy-benzyl alcohol + 2 Periplasmic cytochromes c type - reduced  (periplasm)
Subsystem: Aromatic Compound degradation

1. Decaprenyl synthase, EC 2.5.1.91
   Farnesyl diphosphate + 7 Isopentenyl diphosphate → 7 Diphosphate + All trans Decaprenyl diphosphate  (cytosol)
   Genes: WP_062195716.1
2. Undecaprenyl-diphosphate synthase
   Isopentenyl diphosphate + All trans Decaprenyl diphosphate → Diphosphate + Undecaprenyl diphosphate  (cytosol)
   Genes: WP_062195716.1
Subsystem: Polyprenyl Metabolism

1. Fatty acid  CoA ligase  tetradecanoate
   ATP + CoA + Tetradecanoate (n-C14:0) → AMP + Diphosphate + Tetradecanoyl-CoA (n-C14:0CoA)  (cytosol)
   Genes: WP_062192580.1 or WP_062196335.1
Subsystem: Fatty Acid Degradation

1. GADktpp, EC 1.1.99.3
   FAD [cytosol] + D-Gluconate [periplasm] ⇌ FADH2 [cytosol] + 2-Dehydro-D-gluconate [periplasm]
2. PDH2
   CoA + FMN + H+ + Pyruvate → Acetyl-CoA + CO2 + Reduced FMN  (cytosol)
Subsystem: Glycolysis

1. D-galactarte transport via proton symport, reversible
   D-Galactarate [extracellular space] + H+ [extracellular space] ⇌ D-Galactarate [cytosol] + H+ [cytosol]
Subsystem: Putative Transporters

1. Glycine-cleavage complex, EC 1.4.4.2
   Glycine + H+ + Lipoylprotein → CO2 + S Aminomethyldihydrolipoylprotein  (cytosol)
   Genes: WP_062191792.1 and WP_062191795.1
Subsystem: Glycine, serine and threonine metabolism

1. Glycine cleavage complex, EC 2.1.2.10
   5,6,7,8-Tetrahydrofolate + S Aminomethyldihydrolipoylprotein → 5,10-Methylenetetrahydrofolate + Ammonium + Dihydrolipolprotein  (cytosol)
Subsystem: One carbon pool by folate

1. Glyoxylate dehydrogenase, EC 1.2.3.5
   Glyoxylate + H2O + O2 → H+ + Hydrogen peroxide + Oxalate  (cytosol)
   Genes: WP_062192531.1
2. Serine-glyoxilate aminotransferase, EC 2.6.1.45
   Glyoxylate + L-Serine ⇌ Glycine + Hydroxypyruvate  (cytosol)
   Genes: WP_062192094.1
Subsystem: Glyoxylate and dicarboxylate metabolism

1. Glycolate dehydrogenase (NAD), EC 1.1.1.79
   Glyoxylate + H+ + NADH → Glycolate + NAD+  (cytosol)
   Genes: WP_062191585.1
2. Glycolate dehydrogenase (NADP), EC 1.1.1.79
   Glyoxylate + H+ + NADPH → Glycolate + NADP+  (cytosol)
   Genes: WP_062191585.1
Subsystem: Glyoxylate Metabolism

1. 2-hydroxyhepta-2,4-diene-1,7-dioate isomerase
   2-Hydroxyhepta-2-4-dienedioate ⇌ 2-Oxohept-3-ene-1,7-dioate  (cytosol)
   Genes: WP_062191576.1
Subsystem: Tyrosine metabolism

1. Isocitrate dehydrogenase (NAD), EC 1.1.1.41
   Isocitrate + NAD+ ⇌ 2-Oxoglutarate + CO2 + NADH  (cytosol)
   Genes: WP_062188755.1
Subsystem: Citrate cycle (TCA cycle)

1. Potassium transport out via proton antiport
   Potassium [cytosol] + H+ [extracellular space] → H+ [cytosol] + Potassium [extracellular space]
   Genes: WP_062195490.1 or WP_062195492.1 or WP_062195494.1 or WP_062195495.1 or WP_062195497.1 or WP_062195543.1
Subsystem: Channel-type facilitator

1. Laminaribiase
   H2O + Laminaribiose → 2 D-Glucose  (cytosol)
   Genes: WP_062192172.1 or WP_084001369.1
Subsystem: Laminarine Metabolism

1. Mehler reaction, EC 1.6.3.2
   H+ + NADPH + 0.5 O2 → H2O + NADP+  (cytosol)
   Genes: WP_062195275.1
Subsystem: Photosynthesis

1. Myo Inositol 1 phosphate synthase, EC 5.5.1.4
   D-Glucose 6-phosphate → 1D-myo-Inositol 1-phosphate  (cytosol)
   Genes: WP_062190695.1
Subsystem: Inositol phosphate metabolism

1. Methylmalonate-semialdehyde dehydrogenase (propanol), EC 1.2.1.87
   CoA + NAD+ + Propanal ⇌ H+ + NADH + Propanoyl-CoA  (cytosol)
Subsystem: 1 2 Propanediol Catabolism

1. Mannitol dehydrogenase (fructose), EC 1.1.1.67
   NAD+ + D-Mannitol → D-Fructose + H+ + NADH  (cytosol)
   Genes: WP_062196240.1
2. Mannitol dehydrogenase, EC 1.1.1.255
   NAD+ + D-Mannitol ⇌ H+ + D-Mannose + NADH  (cytosol)
   Genes: WP_062196240.1
Subsystem: Mannitol Metabolism

1. Nucleoside-triphosphatase (ATP), EC 3.6.4.9
   ATP + H2O → ADP + H+ + Phosphate  (cytosol)
   Genes: WP_062192575.1 or WP_062194405.1 or WP_084001441.1
2. ATP maintenance requirement, EC 3.6.1.15, 3.6.1.3, 3.6.1.5
   ATP + H2O → ADP + H+ + Phosphate  (cytosol)
   Genes: none (spontaneous)
Subsystem: Biomass and maintenance functions

1. Pyruvate carboxylase, EC 6.4.1.1
   ATP + Bicarbonate + Pyruvate → ADP + H+ + Oxaloacetate + Phosphate  (cytosol)
   Genes: WP_084001261.1 or WP_084001426.1
2. Pyruvate dehydrogenase (dihydrolipoamide dehydrogenase) reversible, EC 1.8.1.4
   NAD+ + Dihydrolipoamide → H+ + NADH + Lipoamide  (cytosol)
   Genes: WP_062196612.1
Subsystem: TCA cycle

1. Pyruvate dehydrogenase (lipoamide), EC 1.2.4.1
   H+ + Pyruvate + Lipoamide → CO2 + S-Acetyldihydrolipoamide  (cytosol)
   Genes: WP_062196612.1
2. Pyruvate dehydrogenase (dihydrolipoamide) reversible, EC 2.3.1.12
   CoA + S-Acetyldihydrolipoamide ⇌ Acetyl-CoA + Dihydrolipoamide  (cytosol)
Subsystem: Gluconeogenesis

1. Propionyl-CoA carboxylase, EC 6.4.1.3
   ATP + Bicarbonate + Propanoyl-CoA → ADP + H+ + (S)-Methylmalonyl-CoA + Phosphate  (cytosol)
   Genes: WP_062189379.1 or (WP_062191733.1 and WP_084001116.1)
Subsystem: Propanoate metabolism

1. Polyphosphate kinase
   ATP + Diphosphate → ADP + Inorganic triphosphate  (cytosol)
   Genes: WP_062189332.1 or WP_062193416.1
2. Polyphosphate kinase
   ATP + Phosphate → ADP + Diphosphate  (cytosol)
   Genes: WP_062189332.1
Subsystem: Respiration

1. D sorbitol transport in via proton symport
   H+ [extracellular space] + D-Sorbitol [extracellular space] → H+ [cytosol] + D-Sorbitol [cytosol]
   Genes: WP_062192679.1
Subsystem: Secondary transporters

1. SHCHCS
   Isochorismate + Succinic semialdehyde → 2-Succinyl-6-hydroxy-2,4-cyclohexadiene-1-carboxylate + Pyruvate  (cytosol)
Subsystem: Cofactor Metabolism

1. Ferredoxin-sulfite reductase, EC 1.8.7.1
   8 H+ + Sulfite + 6 Reduced ferredoxin → 3 H2O + Hydrogen sulfide + 6 Oxidized ferredoxin  (cytosol)
Subsystem: Sulfur Cysteine and methionine metabolism

1. DTDP-4-dehydrorhamnose reductase, EC 1.1.1.133
   DTDP-L-rhamnose + NADP+ ⇌ DTDP-4-dehydro-6-deoxy-L-mannose + H+ + NADPH  (cytosol)
   Genes: WP_062188783.1
Subsystem: Lipopolysaccharide biosynthesis

1. Hydrogen peroxide reductase (thioredoxin), EC 1.11.1.16
   Hydrogen peroxide + Reduced thioredoxin → 2 H2O + Oxidized thioredoxin  (cytosol)
   Genes: (WP_062189071.1 and WP_062189313.1) or (WP_062189071.1 and WP_062191643.1) or (WP_062189071.1 and WP_062192379.1)
Subsystem: Cofactor and Prosthetic Group Metabolism

1. L-allo-Threonine Aldolase, EC 4.1.2.5
   L-Allo-threonine → Acetaldehyde + Glycine  (cytosol)
   Genes: WP_062189419.1
2. Threonine aldolase, EC 4.1.2.5
   L-Threonine → Acetaldehyde + Glycine  (cytosol)
   Genes: WP_062189419.1
Subsystem: Glycine, serine, alanine, and threonine metabolism

1. L-threonine transport via ABC system
   ATP [cytosol] + H2O [cytosol] + L-Threonine [extracellular space] → ADP [cytosol] + H+ [cytosol] + Phosphate [cytosol] + L-Threonine [cytosol]
   Genes: WP_062193107.1 and WP_062193112.1 and WP_062193115.1 and WP_084001249.1 and WP_084001350.1
Subsystem: ATP-driven transport

1. Tryptophan transaminase, EC 2.6.1.27
   2-Oxoglutarate + L-Tryptophan ⇌ L-Glutamate + Indolepyruvate  (cytosol)
   Genes: WP_062191904.1 or WP_062195581.1 or WP_062195712.1
Subsystem: Tryptophan metabolism

1. UDP-N-acetyl-D-glucosamine 2-epimerase (Hydrolysis), EC 5.1.3.7
   H2O + UDP-N-acetyl-D-glucosamine → N-Acetyl-D-mannosamine + H+ + UDP  (cytosol)
   Genes: WP_062195696.1 or WP_062196310.1
Subsystem: Aminosugar metabolism